Organism: Runella defluvii. Proteins placed by automatic annotation (unreviewed entries).

Sub-pathway: XMP from IMP
Step 1 of 1: IMP dehydrogenase (EC 1.1.1.205). Genes: guaB (FHS57_000938, A0A7W6EP35)
  IMP + NAD(+) + H2O = XMP + NADH + H(+) [RHEA:11708]

Pathway: XMP biosynthesis via de novo pathway (purine metabolism) in Runella defluvii.
